A KEGG organism pathway
Organism: Methylotenera versatilis (Prokaryotes > Bacteria > Betaproteobacteria > Methylotenera)
Derived from the reference map by orthology, which does not show that the pathway is active here.

## Reaction sequence 1 (genes listed for only part of it)
Step 1: D-Glucose 1-phosphate => UDP-glucose. UTP + D-Glucose 1-phosphate <=> Diphosphate + UDP-glucose (R00289, EC 2.7.7.9). Catalysed by UTP--glucose-1-phosphate uridylyltransferase: M301_2246; UTP---glucose-1-phosphate uridylyltransferase: M301_0723.
Step 2: UDP-glucose => Amylose. Reaction R00292. No gene is listed for this step.
Step 3: From the substrate of step 1: D-Glucose 1-phosphate => ADP-glucose. ATP + D-Glucose 1-phosphate <=> Diphosphate + ADP-glucose (R00948, EC 2.7.7.27). Catalysed by glucose-1-phosphate adenylyltransferase: M301_1499.
Step 4: ADP-glucose => Amylose. ADP-glucose + Amylose <=> ADP + Amylose (R02421, EC 2.4.1.21). Catalysed by starch synthase: M301_1511.
Step 5: Amylose <=> Starch (R02110, EC 2.4.1.18). Catalysed by 1,4-alpha-glucan branching enzyme: M301_1500.

## Reaction sequence 2
Step 1: Starch => D-Glucose 1-phosphate. Starch + Orthophosphate <=> Amylose + D-Glucose 1-phosphate (R02111, EC 2.4.1.1). Catalysed by glycogen phosphorylase: M301_0785; 4-alpha-glucanotransferase: M301_1497.
Step 2: D-Glucose 1-phosphate <=> D-Glucose 6-phosphate (R08639, EC 5.4.2.2). Catalysed by phosphoglucomutase: M301_1072.

## Further reactions
D-Glucose => D-Glucose 6-phosphate. ATP + D-Glucose <=> ADP + D-Glucose 6-phosphate (R00299, EC 2.7.1.2). Catalysed by glucokinase: M301_1496.
D-Glucose 6-phosphate <=> D-Fructose 6-phosphate (R00771, EC 5.3.1.9). Catalysed by glucose-6-phosphate isomerase: M301_1501.
Maltose => D-Glucose + Amylose. Amylose + n D-Glucose <=> n Maltose (R05196, EC 2.4.1.25). Catalysed by 4-alpha-glucanotransferase: M301_1497.

This pathway is Starch and sucrose metabolism - Methylotenera versatilis.
KEGG pathway meh00500
Class: Metabolism > Carbohydrate metabolism

## Modules complete in this genome
Glycogen biosynthesis, glucose-1P => glycogen/starch (M00854)
